MapMan bin: Protein modification > phosphorylation > protein kinase (TLK)
Species: Setaria italica
Database: MapMan bin assignment (PLAZA 5.0)
Identifier: 18.4.20
Parent bin: Protein modification > phosphorylation

Genes assigned to this bin (1):
- Seita.9G091300
